Pathway: Fructose and mannose metabolism - Mycobacterium basiliense
KEGG pathway mbai00051
Organism: Mycobacterium basiliense (Prokaryotes > Bacteria > Actinomycetota > Mycobacterium)
The steps and any description are KEGG's general ones. This genome's genes are matched to them by orthology.
Class: Metabolism > Carbohydrate metabolism

## GDP-Man biosynthesis, Fru-6P => GDP-Man (module M01000, complete in this genome)
Step 1: D-Fructose 6-phosphate <=> D-Mannose 6-phosphate. D-Mannose 6-phosphate <=> D-Fructose 6-phosphate (R00772, EC 5.3.1.8). Catalysed by mannose-6-phosphate isomerase: manA (MB901379_01179).
Step 2: D-Mannose 6-phosphate <=> D-Mannose 1-phosphate (R01818, EC 5.4.2.8). Catalysed by phosphomannomutase: MB901379_01102, algC (MB901379_01177).
Step 3: D-Mannose 1-phosphate => GDP-mannose. GTP + D-Mannose 1-phosphate <=> Diphosphate + GDP-mannose (R00885, EC 2.7.7.13). Catalysed by mannose-1-phosphate guanylyltransferase: glgC_1 (MB901379_01168).

## Further reactions
- D-Fructose => D-Fructose 6-phosphate. ATP + D-Fructose <=> ADP + D-Fructose 6-phosphate (R00760, EC 2.7.1.4). Catalysed by fructokinase: kdgK (MB901379_04004).
- D-Fructose 6-phosphate => D-Fructose 1,6-bisphosphate. ATP + D-Fructose 6-phosphate <=> ADP + D-Fructose 1,6-bisphosphate (R00756, EC 2.7.1.11). Catalysed by ATP-dependent phosphofructokinase / diphosphate-dependent phosphofructokinase: pfkA (MB901379_01514), pfp (MB901379_03054).
- D-Fructose 1,6-bisphosphate => D-Fructose 6-phosphate. D-Fructose 1,6-bisphosphate + H2O <=> D-Fructose 6-phosphate + Orthophosphate (R00762, EC 3.1.3.11). Catalysed by fructose-1,6-bisphosphatase II: glpX (MB901379_03823).
- D-Fructose 6-phosphate <=> D-Fructose 1,6-bisphosphate. Diphosphate + D-Fructose 6-phosphate <=> Orthophosphate + D-Fructose 1,6-bisphosphate (R00764, EC 2.7.1.90). Catalysed by ATP-dependent phosphofructokinase / diphosphate-dependent phosphofructokinase: pfkA, pfp.
- D-Fructose 1,6-bisphosphate <=> D-Glyceraldehyde 3-phosphate. D-Fructose 1,6-bisphosphate <=> Glycerone phosphate + D-Glyceraldehyde 3-phosphate (R01068, EC 4.1.2.13). Catalysed by fructose-bisphosphate aldolase, class II: fba (MB901379_00560).
- D-Glyceraldehyde 3-phosphate <=> Glycerone phosphate (R01015, EC 5.3.1.1). Catalysed by triosephosphate isomerase (TIM): tpiA (MB901379_02070).
- D-Fructose 1-phosphate <=> Glycerone phosphate + D-Glyceraldehyde (R02568, EC 4.1.2.13). Catalysed by fructose-bisphosphate aldolase, class II: fba.
- L-Fuculose 1-phosphate => (S)-Lactaldehyde + Glycerone phosphate. L-Fuculose 1-phosphate <=> Glycerone phosphate + (S)-Lactaldehyde (R02262, EC 4.1.2.17). Catalysed by L-fuculose-phosphate aldolase: fucA (MB901379_00924).
- D-Allose 6-phosphate <=> D-Allulose 6-phosphate (R09030, EC 5.3.1.6). Catalysed by ribose 5-phosphate isomerase B: rpiB (MB901379_03375).

## Modules complete in this genome
- GDP-Man biosynthesis, Fru-6P => GDP-Man (M01000)
